AMP biosynthesis via de novo pathway in Roseimaritima ulvae

Class: Purine metabolism. Proteins placed by automatic annotation (unreviewed entries).

Sub-pathway: AMP from IMP
Step 1 of 2: adenylosuccinate synthase (EC 6.3.4.4). Genes: purA_1 (UC8_16350, A0A5B9QNW3), purA_2 (UC8_47040, A0A5B9QXC6)
  IMP + L-aspartate + GTP = N(6)-(1,2-dicarboxyethyl)-AMP + GDP + phosphate + 2 H(+) [RHEA:15753]
Step 2 of 2: adenylosuccinate lyase (EC 4.3.2.2). Genes: purB (UC8_38130, A0A5B9QRQ8)
  N(6)-(1,2-dicarboxyethyl)-AMP = fumarate + AMP [RHEA:16853]
  (2S)-2-[5-amino-1-(5-phospho-beta-D-ribosyl)imidazole-4-carboxamido]succinate = 5-amino-1-(5-phospho-beta-D-ribosyl)imidazole-4-carboxamide + fumarate [RHEA:23920]
